RNA processing > RNA 3'-end processing
Secale cereale, MapMan bin assignment (PLAZA 5.0)

Identifier: 16.3
Parent bin: RNA processing
Child terms with annotated genes: RNA processing > RNA 3'-end processing > mRNA polyadenylation (52); RNA processing > RNA 3'-end processing > snRNA maturation (17)

RNA processing > RNA 3'-end processing > mRNA polyadenylation (52):
- GWHGASIY001252
- GWHGASIY002844
- GWHGASIY002846
- GWHGASIY004333
- GWHGASIY004707
- GWHGASIY006137
- GWHGASIY006238
- GWHGASIY006335
- GWHGASIY007914
- GWHGASIY008829
- GWHGASIY009135
- GWHGASIY009250
- GWHGASIY010998
- GWHGASIY010999
- GWHGASIY011005
- GWHGASIY011006
- GWHGASIY012061
- GWHGASIY013411
- GWHGASIY015659
- GWHGASIY018070
- GWHGASIY018469
- GWHGASIY018603
- GWHGASIY018730
- GWHGASIY018760
- GWHGASIY020996
- GWHGASIY024889
- GWHGASIY025242
- GWHGASIY026085
- GWHGASIY026685
- GWHGASIY027138
- GWHGASIY027912
- GWHGASIY028381
- GWHGASIY028392
- GWHGASIY029217
- GWHGASIY029220
- GWHGASIY031775
- GWHGASIY031827
- GWHGASIY032691
- GWHGASIY032975
- GWHGASIY036775
- GWHGASIY036831
- GWHGASIY037005
- GWHGASIY038703
- GWHGASIY038906
- GWHGASIY039232
- GWHGASIY039628
- GWHGASIY040093
- GWHGASIY040101
- GWHGASIY040882
- GWHGASIY040884
- GWHGASIY040910
- GWHGASIY043094

RNA processing > RNA 3'-end processing > snRNA maturation (17):
- GWHGASIY036775
- GWHGASIY017725
- GWHGASIY036831
- GWHGASIY021385
- GWHGASIY042286
- GWHGASIY017151
- GWHGASIY043766
- GWHGASIY027912
- GWHGASIY043047
- GWHGASIY017147
- GWHGASIY038703
- GWHGASIY040882
- GWHGASIY013269
- GWHGASIY022145
- GWHGASIY036517
- GWHGASIY038617
- GWHGASIY037005
